Adenosylcobalamin biosynthesis in Dyadobacter fermentans DSM 18053

Class: Cofactor biosynthesis. Proteins placed by automatic annotation (unreviewed entries).

Sub-pathway: cob(II)yrinate a,c-diamide from sirohydrochlorin (anaerobic route)
Step 10 of 10: cobyrinate a,c-diamide synthase (glutamine-hydrolyzing) (EC 6.3.5.11). Genes: cbiA (Dfer_5366, C6VU77)
  cob(II)yrinate + 2 L-glutamine + 2 ATP + 2 H2O = cob(II)yrinate a,c diamide + 2 L-glutamate + 2 ADP + 2 phosphate + 2 H(+) [RHEA:26289]

Sub-pathway: adenosylcobalamin from cob(II)yrinate a,c-diamide
Step 2 of 7: corrinoid adenosyltransferase (EC 2.5.1.17). Genes: Dfer_3302 (C6VRZ3), Dfer_5373 (C6VU84)
  2 cob(II)alamin + reduced [electron-transfer flavoprotein] + 2 ATP = 2 adenosylcob(III)alamin + 2 triphosphate + oxidized [electron-transfer flavoprotein] + 3 H(+) [RHEA:28671]
  2 cob(II)yrinate a,c diamide + reduced [electron-transfer flavoprotein] + 2 ATP = 2 adenosylcob(III)yrinate a,c-diamide + 2 triphosphate + oxidized [electron-transfer flavoprotein] + 3 H(+) [RHEA:11528]
Step 5 of 7: adenosylcobinamide-phosphate guanylyltransferase (EC 2.7.7.62); adenosylcobinamide kinase (EC 2.7.1.156). Genes: Dfer_5374 (C6VU85)
  adenosylcob(III)inamide phosphate + GTP + H(+) = adenosylcob(III)inamide-GDP + diphosphate [RHEA:22712]
  adenosylcob(III)inamide + GTP = adenosylcob(III)inamide phosphate + GDP + H(+) [RHEA:15765]
  adenosylcob(III)inamide + ATP = adenosylcob(III)inamide phosphate + ADP + H(+) [RHEA:15769]
Step 7 of 7: adenosylcobinamide-GDP ribazoletransferase (EC 2.7.8.26). Genes: cobS (Dfer_5376, C6VU87)
  alpha-ribazole + adenosylcob(III)inamide-GDP = adenosylcob(III)alamin + GMP + H(+) [RHEA:16049]
  alpha-ribazole 5'-phosphate + adenosylcob(III)inamide-GDP = adenosylcob(III)alamin 5'-phosphate + GMP + H(+) [RHEA:23560]

Not placed at a step:
Other members. Genes: cobQ (Dfer_5369, C6VU80), cobD (Dfer_5371, C6VU82)
